One subsystem of AGORA2 Roseburia faecis ERR2230155, a genome-scale metabolic model of Roseburia faecis ERR2230155, version 2.01: 7 reactions and 7 genes.

reaction | equation | compartment | EC | gene rule | PMID
arabinotriose arabinosidase | Arabinotriose + 2 Water -> 3 L-arabinose | extracellular space | 3.2.1.55 | ERR2230155.contigs.RAST.CDS.1221 or ERR2230155.contigs.RAST.CDS.876 | -
a-galactosidase (melibiose) | Water + Melibiose -> D-Galactose + D-glucose | cytosol | 3.2.1.22 | ERR2230155.contigs.RAST.CDS.2382 or ERR2230155.contigs.RAST.CDS.3466 or ERR2230155.contigs.RAST.CDS.889 or ERR2230155.contigs.RAST.CDS.1703 | -
a-galactosidase (stachyose) | Water + Stachyose <-> D-Galactose + Raffinose | cytosol | 3.2.1.22 | ERR2230155.contigs.RAST.CDS.889 or ERR2230155.contigs.RAST.CDS.3466 or ERR2230155.contigs.RAST.CDS.2382 or ERR2230155.contigs.RAST.CDS.1703 | -
Raffinose galactohydrolase | Water + Raffinose -> D-Galactose + Sucrose | cytosol | 3.2.1.22 | ERR2230155.contigs.RAST.CDS.1703 or ERR2230155.contigs.RAST.CDS.3466 or ERR2230155.contigs.RAST.CDS.2382 or ERR2230155.contigs.RAST.CDS.889 | -
sucrose hydrolyzing enzyme | Water + Sucrose -> D-Fructose + D-glucose | cytosol | 3.2.1.26 | ERR2230155.contigs.RAST.CDS.352 | -
Inulin degradation by beta-2->1-fructanase | 29 Water + Chicory inulin -> 29 D-Fructose + D-glucose | cytosol | - | - | -
Xylan degradation, assumed extracellular | 527 Water + Oat spelt xylan -> 528 aldehydo-D-xylose | extracellular space | 3.2.1.8 | - | -

Subsystem: Plant polysaccharide degradation